Organism: Avicennia marina
Source: MapMan bin assignment (PLAZA 5.0)

Genes assigned to this bin (1):
- MSTRG.3120

MapMan bin: Cellular respiration > oxidative phosphorylation > ATP synthase complex > assembly > chaperone (ATP12)
Identifier: 2.4.6.3.3
Parent bin: Cellular respiration > oxidative phosphorylation > ATP synthase complex > assembly
